LPS core biosynthesis in Actinomadura coerulea

Class: Bacterial outer membrane biogenesis. Proteins placed by automatic annotation (unreviewed entries).

Other members. Genes: BKA00_001674 (A0A7X0FW10)
